L-methionine biosynthesis via salvage pathway in Eshraghiella crossota DSM 2876

Class: Amino-acid biosynthesis. Proteins placed by automatic annotation (unreviewed entries).

Other members. Genes: mtnN (BUTYVIB_02462, D4S310)
